Cell cycle organisation > mitosis and meiosis > metaphase to anaphase transition > Anaphase-Promoting Complex/Cyclosome (APC/C)-dependent ubiquitination > APC/C E3 ubiquitin protein ligase complex > arc lamp subcomplex > component APC3
Trifolium pratense, MapMan bin assignment (PLAZA 5.0)

Identifier: 13.3.3.1.1.2.1
Parent bin: Cell cycle organisation > mitosis and meiosis > metaphase to anaphase transition > Anaphase-Promoting Complex/Cyclosome (APC/C)-dependent ubiquitination > APC/C E3 ubiquitin protein ligase complex > arc lamp subcomplex

Genes assigned to this bin (2):
- TPR.G3256
- TPR.G9679
